Glycerolipid metabolism in Clostridiales Family XIII bacterium CIM:MAG 1057 (metagenomic species pangenome msp_0665)
Subsystem of Gut microbiome atlas model msp_0665, a genome-scale metabolic model of Clostridiales Family XIII bacterium CIM:MAG 1057 (metagenomic species pangenome msp_0665). It holds 8 reactions.
The model file names no subsystems; reactions are grouped by the subsystem or pathway that their identifiers have in BiGG, VMH, KEGG or MetaCyc, so a group may be only a fragment of its pathway.

reaction | equation | compartment | EC | gene rule | PMID
ATP:glycerol 3-phosphotransferase | ATP + Glycerol => ADP + Glycerol-3-phosphate | cytosol | 2.7.1.30 | - | -
acyl-CoA:sn-glycerol-3-phosphate 1-O-acyltransferase | Glycerol-3-phosphate + Acyl-CoA => CoA + 1-Acyl-sn-glycerol 3-phosphate | cytosol | 2.3.1.15 | - | -
D-Glyceraldehyde:NAD+ oxidoreductase | H2O + NAD + D-Glyceraldehyde => NADH + 2 H+ + Glycerate | cytosol | 1.2.1.3 | - | -
ATP:1,2-diacylglycerol 3-phosphotransferase | ATP + 1,2-Diacyl-sn-glycerol => ADP + 1,2-diacyl-sn-glycerol 3-phosphate | cytosol | 2.7.1.107 | - | -
1,2-Diacyl-sn-glycerol acylhydrolase | H2O + 1,2-Diacyl-sn-glycerol => Carboxylic acid + H+ + Glyceride | cytosol | 3.1.1.3, 3.1.1.79 | - | -
UDPglucose:1,2-diacylglycerol 3-D-glucosyltransferase | UDP-glucose + 1,2-Diacyl-sn-glycerol <=> UDP + Glcbeta1->3acyl2Gro | cytosol | 2.4.1.157 | - | -
Diglucosyl diacylglycerol synthase | UDP-glucose + Glcbeta1->3acyl2Gro <=> UDP + Diglucosyl-diacylglycerol | cytosol | 2.4.1.- | - | -
Phosphatidylglycerol:membrane-derived-oligosaccharide-D-glucose | Phosphatidylglycerol + Diglucosyl-diacylglycerol <=> 1,2-Diacyl-sn-glycerol + Glycerophosphoglycoglycerolipid | cytosol | 2.7.8.20 | - | -